Organism: Aurantiacibacter spongiae. Proteins placed by automatic annotation (unreviewed entries).

Sub-pathway: L-tryptophan from chorismate
Step 1 of 5: anthranilate synthase (EC 4.1.3.27). Genes: trpE (EG799_00925, A0A3N5DFC6)
  chorismate + L-glutamine = anthranilate + pyruvate + L-glutamate + H(+) [RHEA:21732]
Step 2 of 5: anthranilate phosphoribosyltransferase (EC 2.4.2.18). Genes: trpD (EG799_00945, A0A3N5DLN7)
  N-(5-phospho-beta-D-ribosyl)anthranilate + diphosphate = 5-phospho-alpha-D-ribose 1-diphosphate + anthranilate [RHEA:11768]
Step 3 of 5: phosphoribosylanthranilate isomerase (EC 5.3.1.24). Genes: trpF (EG799_02555, A0A3N5CTD1)
  N-(5-phospho-beta-D-ribosyl)anthranilate = 1-(2-carboxyphenylamino)-1-deoxy-D-ribulose 5-phosphate [RHEA:21540]
Step 4 of 5: indole-3-glycerol-phosphate synthase (EC 4.1.1.48). Genes: trpC (EG799_00950, A0A3N5CPR7)
  1-(2-carboxyphenylamino)-1-deoxy-D-ribulose 5-phosphate + H(+) = (1S,2R)-1-C-(indol-3-yl)glycerol 3-phosphate + CO2 + H2O [RHEA:23476]
Step 5 of 5: tryptophan synthase (EC 4.2.1.20). Genes: trpA (EG799_02565, A0A3N5DG30), trpB (EG799_02560, A0A3N5DNK1)
  (1S,2R)-1-C-(indol-3-yl)glycerol 3-phosphate + L-serine = D-glyceraldehyde 3-phosphate + L-tryptophan + H2O [RHEA:10532]

Pathway: L-tryptophan biosynthesis (amino-acid biosynthesis) in Aurantiacibacter spongiae.
